7,8-dihydroneopterin triphosphate biosynthesis in Acinetobacter pittii PHEA-2

Class: Cofactor biosynthesis. Proteins placed by automatic annotation (unreviewed entries).

Sub-pathway: 7,8-dihydroneopterin triphosphate from GTP
Step 1 of 1: GTP cyclohydrolase I (EC 3.5.4.16). Genes: folE (BDGL_001853, F0KJS1)
  GTP + H2O = 7,8-dihydroneopterin 3'-triphosphate + formate + H(+) [RHEA:17473]
